EMBL GEMs Bacillus clarkii DSM 8720: Murein Recycling
Organism: Bacillus clarkii DSM 8720
21 reactions and 8 genes.
The model file names no subsystems; reactions are grouped by the subsystem or pathway that their identifiers have in BiGG, VMH, KEGG or MetaCyc, so a group may be only a fragment of its pathway.

- H2O + Two disacharide linked murein units, pentapeptide crosslinked tetrapeptide (A2pm->D-ala) (middle of chain) => Two linked disacharide pentapeptide and tetrapeptide murein units (uncrosslinked, middle of chain) in the periplasm. Murein D,D-endopeptidase (murein5px4p) (periplasm), encoded by WP_078595714.1.
- H2O + Three disacharide linked murein units (tetrapeptide crosslinked tetrapeptide (A2pm->D-ala) & tetrapeptide corsslinked tetrapeptide (A2pm->D-ala)) (middle of chain) => Three disacharide linked murein units (tetrapeptide crosslinked tetrapeptide (A2pm->D-ala), one uncrosslinked tetrapaptide) (middle of chain) in the periplasm. Murein D,D-endopeptidase (murein4px4px4p) (periplasm), encoded by WP_078595714.1.
- Three disacharide linked murein units (tetrapeptide crosslinked tetrapeptide (A2pm->D-ala), one uncrosslinked tetrapaptide) (middle of chain) => N-Acetyl-D-glucosamine(anhydrous)N-Acetylmuramyl-tetrapeptide + Two disacharide linked murein units, tetrapeptide corsslinked tetrapeptide (A2pm->D-ala) (middle of chain) in the periplasm. Murein lytic transglycosylase (murein4px4p4p) (periplasm), encoded by WP_078597983.1.
- N-Acetyl-D-glucosamine(anhydrous)N-Acetylmuramyl-tetrapeptide [periplasm] + H+ [periplasm] => N-Acetyl-D-glucosamine(anhydrous)N-Acetylmuramyl-tetrapeptide [cytosol] + H+ [cytosol]. GlcNAc-anhMurNAc tetrapeptide transport in via proton symport (periplasm), no gene assigned.
- N-Acetyl-D-glucosamine(anhydrous)N-Acetylmuramyl-tetrapeptide + H2O => L-alanine-D-glutamate-meso-2,6-diaminoheptanedioate-D-alanine + N-Acetyl-D-glucosamine(anhydrous)N-Acetylmuramic acid in the cytosol. N-Acetyl-D-glucosamine(anhydrous)N-Acetylmuramyl-tetrapeptide amidase, encoded by WP_078597458.1.
- L-alanine-D-glutamate-meso-2,6-diaminoheptanedioate-D-alanine + H2O => L-alanine-D-glutamate-meso-2,6-diaminoheptanedioate + D-Alanine in the cytosol. Tetrapeptide L,D-carboxypeptidase, encoded by WP_078597630.1.
- L-alanine-D-glutamate-meso-2,6-diaminoheptanedioate + ATP + UDP-N-acetylmuramate => ADP + H+ + Phosphate + UDP-N-acetylmuramoyl-L-alanyl-D-gamma-glutamyl-meso-2,6-diaminopimelate in the cytosol. UDP-N-acetylmuramate:L-alanyl-gamma-D-glutamyl-meso-diaminopimelate ligase, no gene assigned.
- N-Acetyl-D-glucosamine(anhydrous)N-Acetylmuramic acid + H2O => N-Acetyl-D-glucosamine + 1,6-anhydrous-N-Acetylmuramate in the cytosol. N-Acetyl-D-glucosamine(anhydrous)N-Acetylmuramyl beta -1,4-N-acetylglucosaminidase, no gene assigned.
- N-Acetyl-D-glucosamine + ATP => N-Acetyl-D-glucosamine 6-phosphate + ADP + H+ in the cytosol. N-acetylglucosamine kinase (EC 2.7.1.59), no gene assigned.
- 1,6-anhydrous-N-Acetylmuramate + ATP + H2O => N-acetylmuramate 6-phosphate + ADP + H+ in the cytosol. 1,6-anhydrous-N-Acetylmuramate kinase, encoded by WP_078592590.1.
- N-Acetyl-D-glucosamine(anhydrous)N-Acetylmuramyl-tetrapeptide + H2O => D-Alanine + N-Acetyl-D-glucosamine(anhydrous)N-Acetylmuramyl-tripeptide in the cytosol. N-Acetyl-D-glucosamine(anhydrous)N-Acetylmuramyl-tetrapeptide L,D-carboxypeptidase, encoded by WP_078597630.1.
- N-Acetyl-D-glucosamine(anhydrous)N-Acetylmuramyl-tripeptide + H2O => L-alanine-D-glutamate-meso-2,6-diaminoheptanedioate + N-Acetyl-D-glucosamine(anhydrous)N-Acetylmuramic acid in the cytosol. N-Acetyl-D-glucosamine(anhydrous)N-Acetylmuramyl-tripeptide amidase, encoded by WP_078597458.1.
- N-Acetyl-D-glucosamine(anhydrous)N-Acetylmuramyl-tripeptide + H2O => N-Acetyl-D-glucosamine + 1,6-anhydrous-N-Acetylmuramyl-tripeptide in the cytosol. N-Acetyl-D-glucosamine(anhydrous)N-Acetylmuramyl-tripeptide beta -1,4-N-acetylglucosaminidase, no gene assigned.
- 1,6-anhydrous-N-Acetylmuramyl-tripeptide + H2O => L-alanine-D-glutamate-meso-2,6-diaminoheptanedioate + 1,6-anhydrous-N-Acetylmuramate in the cytosol. Anhydrous-N-Acetylmuramyl-tripeptide amidase, encoded by WP_078597458.1.
- H2O + Two disacharide linked murein units, tetrapeptide corsslinked tetrapeptide (A2pm->D-ala) (middle of chain) => Two linked disacharide tetrapeptide murein units (uncrosslinked, middle of chain) in the periplasm. Murein D,D-endopeptidase (murein4px4p) (periplasm), encoded by WP_078595714.1.
- Two linked disacharide tetrapeptide murein units (uncrosslinked, middle of chain) => 2 N-Acetyl-D-glucosamine(anhydrous)N-Acetylmuramyl-tetrapeptide in the periplasm. Murein lytic transglycosylase (murein4p4p) (periplasm), encoded by WP_078597983.1.
- H2O + Two disacharide linked murein units, tripeptide crosslinked tripeptide (A2pm->A2pm) (middle of chain) => Two linked disacharide tripeptide murein units (uncrosslinked, middle of chain) in the periplasm. Murein L,D-endopeptidase (murein3px3p) (periplasm), encoded by WP_078595034.1 or WP_078595641.1 or WP_078597112.1.
- Two linked disacharide tripeptide murein units (uncrosslinked, middle of chain) => 2 N-Acetyl-D-glucosamine(anhydrous)N-Acetylmuramyl-tripeptide in the periplasm. Murein lytic transglycosylase (murein3p3p) (periplasm), encoded by WP_078597983.1.
- N-Acetyl-D-glucosamine(anhydrous)N-Acetylmuramyl-tripeptide [periplasm] + H+ [periplasm] => N-Acetyl-D-glucosamine(anhydrous)N-Acetylmuramyl-tripeptide [cytosol] + H+ [cytosol]. GlcNAc-anhMurNAc tripeptide transport in via proton symport (periplasm), no gene assigned.
- H2O + Two disacharide linked murein units, pentapeptide corsslinked tripeptide (A2pm->A2pm) (middle of chain) => Two linked disacharide pentapeptide and tripeptide murein units (uncrosslinked, middle of chain) in the periplasm. Murein L,D-endopeptidase (murein5px3p) (periplasm), encoded by WP_078595034.1 or WP_078595641.1 or WP_078597112.1.
- Two linked disacharide tetrapeptide and tripeptide murein units (uncrosslinked, middle of chain) => N-Acetyl-D-glucosamine(anhydrous)N-Acetylmuramyl-tripeptide + N-Acetyl-D-glucosamine(anhydrous)N-Acetylmuramyl-tetrapeptide in the periplasm. Murein lytic transglycosylase (murein4p3p) (periplasm), encoded by WP_078597983.1.

Genes: WP_078597630.1, WP_078597458.1, WP_078592590.1, WP_078595714.1, WP_078595034.1, WP_078595641.1, WP_078597112.1, WP_078597983.1